NAD(+) biosynthesis in Methanosarcina barkeri MS

Class: Cofactor biosynthesis. Proteins placed by automatic annotation (unreviewed entries).

Sub-pathway: NAD(+) from deamido-NAD(+) (ammonia route)
Step 1 of 1: NAD(+) synthase (EC 6.3.1.5). Genes: nadE (MSBRM_1010, A0A0E3QRY6), MSBRM_2686 (A0A0E3QVU2)
  deamido-NAD(+) + NH4(+) + ATP = AMP + diphosphate + NAD(+) + H(+) [RHEA:21188]

Sub-pathway: NAD(+) from nicotinamide D-ribonucleotide
Step 1 of 1: nicotinamide-nucleotide adenylyltransferase (EC 2.7.7.1). Genes: MSBRM_2696 (A0A0E3QXW0)
  beta-nicotinamide D-ribonucleotide + ATP + H(+) = diphosphate + NAD(+) [RHEA:21360]

Sub-pathway: iminoaspartate from L-aspartate (dehydrogenase route)
Step 1 of 1: aspartate dehydrogenase (EC 1.4.1.21). Genes: nadX (MSBRM_0820, A0A0E3QTG3)
  L-aspartate + NAD(+) + H2O = oxaloacetate + NH4(+) + NADH + H(+) [RHEA:11788]
  L-aspartate + NADP(+) + H2O = oxaloacetate + NH4(+) + NADPH + H(+) [RHEA:11784]

Sub-pathway: nicotinate D-ribonucleotide from nicotinate
Step 1 of 1: nicotinate phosphoribosyltransferase (EC 6.3.4.21). Genes: pncB (MSBRM_1184, A0A0E3QTW0)
  5-phospho-alpha-D-ribose 1-diphosphate + nicotinate + ATP + H2O = nicotinate beta-D-ribonucleotide + ADP + phosphate + diphosphate [RHEA:36163]

Sub-pathway: quinolinate from iminoaspartate
Step 1 of 1: quinolinate synthase (EC 2.5.1.72). Genes: nadA (MSBRM_0819, A0A0E3QTG2)
  iminosuccinate + dihydroxyacetone phosphate = quinolinate + phosphate + 2 H2O + H(+) [RHEA:25888]

Sub-pathway: nicotinate D-ribonucleotide from quinolinate
Step 1 of 1: nicotinate-nucleotide diphosphorylase (carboxylating) (EC 2.4.2.19). Genes: MSBRM_0248 (A0A0E3LML8), MSBRM_0821 (A0A0E3QT69)
  nicotinate beta-D-ribonucleotide + CO2 + diphosphate = quinolinate + 5-phospho-alpha-D-ribose 1-diphosphate + 2 H(+) [RHEA:12733]

Not placed at a step:
Other members. Genes: MSBRM_1256 (A0A0E3QUE3)
